A KEGG organism pathway
Organism: Planctobacterium marinum (Prokaryotes > Bacteria > other Gammaproteobacteria > Planctobacterium)
The steps and any description are KEGG's general ones. This genome's genes are matched to them by orthology.
Only part of this genome's gene assignments is listed here.

## Reaction sequence 1 (genes listed for only part of it)
(1) L-Glutamate => L-Glutamyl-tRNA(Glu). tRNA(Glu) + L-Glutamate + ATP <=> L-Glutamyl-tRNA(Glu) + Diphosphate + AMP (R05578, EC 6.1.1.17). Catalysed by glutamyl-tRNA synthetase: gltX (MACH26_16460).
(2) L-Glutamyl-tRNA(Glu) => (S)-4-Amino-5-oxopentanoate. L-Glutamyl-tRNA(Glu) + NADPH + H+ <=> (S)-4-Amino-5-oxopentanoate + tRNA(Glu) + NADP+ (R04109, EC 1.2.1.70). Catalysed by glutamyl-tRNA reductase: hemA (MACH26_19680).
(3) (S)-4-Amino-5-oxopentanoate => 5-Aminolevulinate. 5-Aminolevulinate <=> (S)-4-Amino-5-oxopentanoate (R02272, EC 5.4.3.8). Catalysed by glutamate-1-semialdehyde 2,1-aminomutase: hemL (MACH26_08450).
(4) 5-Aminolevulinate => Porphobilinogen. 2 5-Aminolevulinate <=> Porphobilinogen + 2 H2O (R00036, EC 4.2.1.24). Catalysed by porphobilinogen synthase: hemB (MACH26_40820).
(5) Porphobilinogen => Hydroxymethylbilane. 4 Porphobilinogen + H2O <=> Hydroxymethylbilane + 4 Ammonia (R00084, EC 2.5.1.61). Catalysed by hydroxymethylbilane synthase: hemC (MACH26_01320).
(6) Hydroxymethylbilane => Uroporphyrinogen III. Hydroxymethylbilane <=> Uroporphyrinogen III + H2O (R03165, EC 4.2.1.75). Catalysed by uroporphyrinogen-III synthase: MACH26_01330.
(7) Uroporphyrinogen III => Coproporphyrinogen III. Uroporphyrinogen III <=> Coproporphyrinogen III + 4 CO2 (R03197, EC 4.1.1.37). Catalysed by uroporphyrinogen decarboxylase: hemE (MACH26_01740).
(8) Coproporphyrinogen III => Protoporphyrinogen IX. Coproporphyrinogen III + Oxygen <=> Protoporphyrinogen IX + 2 CO2 + 2 H2O (R03220, EC 1.3.3.3). Catalysed by coproporphyrinogen III oxidase: hemF (MACH26_00240). Alternatively: Coproporphyrinogen III + 2 S-Adenosyl-L-methionine <=> Protoporphyrinogen IX + 2 CO2 + 2 L-Methionine + 2 5'-Deoxyadenosine (R06895, EC 1.3.98.3). Catalysed by oxygen-independent coproporphyrinogen III oxidase: hemN (MACH26_05040).
(9) Protoporphyrinogen IX => Protoporphyrin. Reaction R03222 or R09489 or R12605.
(10) Protoporphyrin => Heme. Protoporphyrin + Fe2+ <=> Heme + 2 H+ (R00310, EC 4.98.1.1). Catalysed by protoporphyrin/coproporphyrin ferrochelatase: hemH2 (MACH26_05780).

## Reaction sequence 2
(1) L-Glutamyl-tRNA(Glu) => (S)-4-Amino-5-oxopentanoate. Reaction R04109 (hemA), as in step 2 of reaction sequence 1.
(2) (S)-4-Amino-5-oxopentanoate => 5-Aminolevulinate. Reaction R02272 (hemL), as in step 3 of reaction sequence 1.
(3) 5-Aminolevulinate => Porphobilinogen. Reaction R00036 (hemB), as in step 4 of reaction sequence 1.
(4) Porphobilinogen => Hydroxymethylbilane. Reaction R00084 (hemC), as in step 5 of reaction sequence 1.
(5) Hydroxymethylbilane => Uroporphyrinogen III. Reaction R03165 (MACH26_01330), as in step 6 of reaction sequence 1.
(6) Uroporphyrinogen III => Precorrin 2. 2 S-Adenosyl-L-methionine + Uroporphyrinogen III <=> 2 S-Adenosyl-L-homocysteine + Precorrin 2 (R03194, EC 2.1.1.107). Catalysed by uroporphyrin-III C-methyltransferase / precorrin-2 dehydrogenase / sirohydrochlorin ferrochelatase: cysG (MACH26_07570), MACH26_41180; uroporphyrin-III C-methyltransferase: MACH26_01340.
(7) Precorrin 2 => Sirohydrochlorin. Precorrin 2 + NAD+ <=> Sirohydrochlorin + NADH + H+ (R03947, EC 1.3.1.76). Catalysed by uroporphyrin-III C-methyltransferase / precorrin-2 dehydrogenase / sirohydrochlorin ferrochelatase: cysG, MACH26_41180.
(8) Sirohydrochlorin => Siroheme. Siroheme + 2 H+ <=> Fe2+ + Sirohydrochlorin (R02864, EC 4.99.1.4). Catalysed by uroporphyrin-III C-methyltransferase / precorrin-2 dehydrogenase / sirohydrochlorin ferrochelatase: cysG, MACH26_41180.

## Further reactions
Cob(II)yrinate a,c diamide => Adenosyl cobyrinate a,c diamide. 2 ATP + 2 Cob(II)yrinate a,c diamide + [Reduced NADPH---hemoprotein reductase] <=> 2 Triphosphate + 2 Adenosyl cobyrinate a,c diamide + [Oxidized NADPH---hemoprotein reductase] (R12184, EC 2.5.1.17). Catalysed by cob(I)alamin adenosyltransferase: cobO (MACH26_12770).
Adenosyl cobyrinate hexaamide => Adenosyl cobinamide. ATP + Adenosyl cobyrinate hexaamide + (R)-1-Aminopropan-2-ol <=> ADP + Orthophosphate + Adenosyl cobinamide (R07302, EC 6.3.1.10). Catalysed by adenosylcobinamide-phosphate synthase: MACH26_08880.
Adenosyl cobyrinate hexaamide => Adenosyl cobinamide phosphate. Adenosyl cobyrinate hexaamide + D-1-Aminopropan-2-ol O-phosphate + ATP <=> Adenosyl cobinamide phosphate + ADP + Orthophosphate (R06529, EC 6.3.1.10). Catalysed by adenosylcobinamide-phosphate synthase: MACH26_08880.
Coproporphyrin III => Fe-coproporphyrin III. Fe-coproporphyrin III + 2 H+ <=> Coproporphyrin III + Fe2+ (R11329, EC 4.99.1.9). Catalysed by protoporphyrin/coproporphyrin ferrochelatase: hemH2.
Cob(I)yrinate a,c diamide => Adenosyl cobyrinate a,c diamide. Cob(I)yrinate a,c diamide + ATP <=> Adenosyl cobyrinate a,c diamide + Triphosphate (R05220, EC 2.5.1.17). Catalysed by cob(I)alamin adenosyltransferase: cobO.
Uroporphyrinogen I => Coproporphyrinogen I. Uroporphyrinogen I <=> Coproporphyrinogen I + 4 CO2 (R04972, EC 4.1.1.37). Catalysed by uroporphyrinogen decarboxylase: hemE.
Fe2+ => Fe3+. Oxygen + 4 Fe2+ + 4 H+ <=> 4 Fe3+ + 2 H2O (R00078, EC 1.16.3.1). Catalysed by bacterioferritin: brf1 (MACH26_20670), brf2 (MACH26_20680).
Heme => Heme O. Heme + H2O + trans,trans-Farnesyl diphosphate <=> Heme O + Diphosphate (R07411, EC 2.5.1.141). Catalysed by heme o synthase: cyoE (MACH26_00820).
Heme O => Heme A. Heme O + H2O + 2 Acceptor <=> Heme A + 2 Reduced acceptor (R07412, EC 1.17.99.9). Catalysed by heme a synthase: ctaA (MACH26_00810).
Heme => Biliverdin-IX-delta + Fe2+. Heme + 3 Reduced acceptor + 3 Oxygen <=> Biliverdin-IX-delta + CO + Fe2+ + 3 Acceptor + 3 H2O (R11816, EC 1.14.99.58). Catalysed by heme oxygenase (biliverdin-IX-beta and delta-forming): MACH26_07880.
Heme => Biliverdin-IX-beta + Fe2+. Heme + 3 Reduced acceptor + 3 Oxygen <=> Biliverdin-IX-beta + CO + Fe2+ + 3 Acceptor + 3 H2O (R11817, EC 1.14.99.58). Catalysed by heme oxygenase (biliverdin-IX-beta and delta-forming): MACH26_07880.
Cob(I)alamin => Cobamide coenzyme. ATP + Cob(I)alamin <=> Triphosphate + Cobamide coenzyme (R01492, EC 2.5.1.17). Catalysed by cob(I)alamin adenosyltransferase: cobO.
Cobinamide => Adenosyl cobinamide. ATP + Cobinamide <=> Triphosphate + Adenosyl cobinamide (R07268, EC 2.5.1.17). Catalysed by cob(I)alamin adenosyltransferase: cobO.

The pathway described above: Porphyrin metabolism - Planctobacterium marinum
KEGG pathway pmaw00860
Class: Metabolism > Metabolism of cofactors and vitamins

Porphyrins are a group of chemical compounds with the backbone ring structure consisting of four linked pyrrole units. Metal complexes of porphyrins, as well as those of corrinoids with the one-carbon shorter ring structure, play important biological roles. They include iron-containing heme, magnesium-containing chlorophyll, nickel-containing coenzyme F430 and cobalt-containing cobamide (such as vitamin B12 coenzyme) as shown in this map.

## Modules complete in this genome
Heme biosynthesis, plants and bacteria, glutamate => heme (M00121)
Siroheme biosynthesis, glutamyl-tRNA => siroheme (M00846)
